1-deoxy-D-xylulose 5-phosphate biosynthesis in Streptomyces kanamyceticus

Class: Metabolic intermediate biosynthesis. Proteins placed by automatic annotation (unreviewed entries).

Sub-pathway: 1-deoxy-D-xylulose 5-phosphate from D-glyceraldehyde 3-phosphate and pyruvate
Step 1 of 1: 1-deoxy-D-xylulose-5-phosphate synthase (EC 2.2.1.7). Genes: dxs (CP970_04365, A0A5J6GAE3), dxs (CP970_10075, A0A5J6GD89)
  D-glyceraldehyde 3-phosphate + pyruvate + H(+) = 1-deoxy-D-xylulose 5-phosphate + CO2 [RHEA:12605]
